Cell cycle organisation > mitosis and meiosis > meiotic recombination > meiotic crossover > class I interference-sensitive crossover pathway > MSH4-MSH5 Holliday junction stabilizing heterodimer > component MSH4
Trifolium pratense, MapMan bin assignment (PLAZA 5.0)

Identifier: 13.3.5.5.1.2.1
Parent bin: Cell cycle organisation > mitosis and meiosis > meiotic recombination > meiotic crossover > class I interference-sensitive crossover pathway > MSH4-MSH5 Holliday junction stabilizing heterodimer

Genes assigned to this bin (1):
- TPR.G18117
